A KEGG organism pathway
Organism: Moraxella canis (Prokaryotes > Bacteria > other Gammaproteobacteria > Moraxella)
Genes are placed on KEGG's reference pathway by orthology. The organism may not use every step.
Only part of this genome's gene assignments is listed here.

[Reactions]
  Adenylyl-[sulfur-carrier protein] => Thiocarboxy-[sulfur-carrier protein]. [Enzyme]-S-sulfanylcysteine + Adenylyl-[sulfur-carrier protein] + Reduced acceptor <=> AMP + Thiocarboxy-[sulfur-carrier protein] + [Enzyme]-cysteine + Acceptor (R07461, EC 2.8.1.4). Catalysed by tRNA uracil 4-sulfurtransferase: thiI (U0021_08820).
  Aminoimidazole ribotide => 4-Amino-2-methyl-5-(phosphooxymethyl)pyrimidine. Aminoimidazole ribotide + S-Adenosyl-L-methionine <=> 4-Amino-2-methyl-5-(phosphooxymethyl)pyrimidine + 5'-Deoxyadenosine + L-Methionine + Formate + CO (R03472, EC 4.1.99.17). Catalysed by phosphomethylpyrimidine synthase: thiC (U0021_04985).
  Thiamin monophosphate => Thiamin diphosphate. ATP + Thiamin monophosphate <=> ADP + Thiamin diphosphate (R00617, EC 2.7.4.16). Catalysed by thiamine-monophosphate kinase: thiL (U0021_04310).
  Thiamin monophosphate => Thiamine. Thiamin monophosphate + H2O <=> Thiamine + Orthophosphate (R02135, EC 3.1.3.100). Catalysed by ribosome biogenesis GTPase / thiamine phosphate phosphatase: rsgA (U0021_01760).
  Thiamin diphosphate => Thiamin monophosphate. Thiamin diphosphate + H2O <=> Thiamin monophosphate + Orthophosphate (R00615, EC 3.6.1.-). Catalysed by ribosome biogenesis GTPase / thiamine phosphate phosphatase: rsgA.
  Thiamin diphosphate => Thiamin triphosphate. Thiamin diphosphate + ADP <=> Thiamin triphosphate + AMP (R11319, EC 2.7.4.3). Catalysed by adenylate kinase: adk (U0021_01600).
  D-Glyceraldehyde 3-phosphate + Pyruvate => 1-Deoxy-D-xylulose 5-phosphate. Pyruvate + D-Glyceraldehyde 3-phosphate <=> 1-Deoxy-D-xylulose 5-phosphate + CO2 (R05636, EC 2.2.1.7). Catalysed by 1-deoxy-D-xylulose-5-phosphate synthase: dxs (U0021_02540).

The pathway described above: Thiamine metabolism - Moraxella canis
KEGG pathway mcah00730
Class: Metabolism > Metabolism of cofactors and vitamins
